Organism: Allium sativum
Source: MapMan bin assignment (PLAZA 5.0)

Genes assigned to this bin (6):
Asa0G01711 Asa8G02472 Asa0G04328 Asa8G02471 Asa4G04809 Asa7G03705

MapMan bin: Coenzyme metabolism > lipoic acid biosynthesis > lipoyltransferase
Identifier: 7.15.2
Parent bin: Coenzyme metabolism > lipoic acid biosynthesis
